Pentose phosphate pathway in Kitasatospora kifunensis

Class: Carbohydrate degradation. Proteins placed by automatic annotation (unreviewed entries).

Sub-pathway: D-glyceraldehyde 3-phosphate and beta-D-fructose 6-phosphate from D-ribose 5-phosphate and D-xylulose 5-phosphate (non-oxidative stage)
Step 2 of 3: transaldolase (EC 2.2.1.2). Genes: tal (FHR34_004832, A0A7W7R5Q1)
  D-sedoheptulose 7-phosphate + D-glyceraldehyde 3-phosphate = D-erythrose 4-phosphate + beta-D-fructose 6-phosphate [RHEA:17053]

Sub-pathway: D-ribulose 5-phosphate from D-glucose 6-phosphate (oxidative stage)
Step 1 of 3: glucose-6-phosphate dehydrogenase (NADP(+)) (EC 1.1.1.49); glucose-6-phosphate dehydrogenase [NAD(P)(+)] (EC 1.1.1.363). Genes: zwf (FHR34_004831, A0A7W7R638)
  D-glucose 6-phosphate + NADP(+) = 6-phospho-D-glucono-1,5-lactone + NADPH + H(+) [RHEA:15841]
Step 2 of 3: 6-phosphogluconolactonase (EC 3.1.1.31). Genes: pgl (FHR34_004829, A0A7W7R5N9)
  6-phospho-D-glucono-1,5-lactone + H2O = 6-phospho-D-gluconate + H(+) [RHEA:12556]
Step 3 of 3: phosphogluconate dehydrogenase (NADP(+)-dependent, decarboxylating) (EC 1.1.1.44). Genes: FHR34_006132 (A0A7W7R8A6)
  6-phospho-D-gluconate + NADP(+) = D-ribulose 5-phosphate + CO2 + NADPH [RHEA:10116]
